EMBL GEMs Thermus islandicus DSM 21543: Folate biosynthesis
Organism: Thermus islandicus DSM 21543
3 reactions and 2 genes.
The model file names no subsystems; reactions are grouped by the subsystem or pathway that their identifiers have in BiGG, VMH, KEGG or MetaCyc, so a group may be only a fragment of its pathway.

1. Dihydroneopterin aldolase
   Dihydroneopterin -> Glycolaldehyde + 2 Amino 4 hydroxy 6 hydroxymethyl 7 8 dihydropteridine  (cytosol)
   Genes: WP_028490600.1

2. Dihydropteroate synthase
   4-Aminobenzoate + 2 Amino 4 hydroxy 6 hydroxymethyl 7 8 dihydropteridine -> Dihydropteroate + H2O  (cytosol)
   Genes: WP_022797697.1

3. PABB, EC 2.6.1.85
   Chorismate + Ammonium -> 4-amino-4-deoxychorismate + H2O  (cytosol)

Genes: WP_028490600.1, WP_022797697.1